Gucy1b1
Organism: Rattus norvegicus (translated from human by orthology)
Identifier: P20595
Protein name: Guanylate cyclase soluble subunit beta-1

Regulation collected from pathway and interaction resources:
Src (Proto-oncogene tyrosine-protein kinase Src) acts on Gucy1b1 [PhosphoSite, iPTMnet; PMID 16079134]
Signalling regulators without a cited paper, each activates Gucy1b1: A0A8I5Y501 [Cui2007, Wang]
A0A0G2JSI8 regulates transcription of Gucy1b1 [HTRIdb; PMID 20610535]
Gfi1 induces transcription of Gucy1b1 [ExTRI, TRRUST, DoRothEA confidence D; PMID 14504408]
Nfic induces transcription of Gucy1b1 [RegNetwork, TRED, TRRUST, DoRothEA confidence A; PMID 14504408]
Phosphorylation at Tyr192 by Fyn [PhosphoSite]; Src [PhosphoSite]
Binding partners, no direction known: Gucy1a1 [HINT, IntAct; PMID 1683630, 23505436, 24669844, 31514202, 33961781, 34535643, 36972843]; Gucy1a2 [BioGRID, HINT, HPRD; PMID 11572861, 1683630, 33961781]